MapMan bin: DNA damage response > nucleotide excision repair (NER) > multi-functional TFIIh complex > CAK kinase module
Species: Fragaria vesca
Database: MapMan bin assignment (PLAZA 5.0)
Identifier: 14.6.3.1
Parent bin: DNA damage response > nucleotide excision repair (NER) > multi-functional TFIIh complex
Child terms with annotated genes: DNA damage response > nucleotide excision repair (NER) > multi-functional TFIIh complex > CAK kinase module > scaffolding subunit TFB3 (1); DNA damage response > nucleotide excision repair (NER) > multi-functional TFIIh complex > CAK kinase module > cyclin subunit (1); DNA damage response > nucleotide excision repair (NER) > multi-functional TFIIh complex > CAK kinase module > cyclin-dependent kinase subunit (1)

DNA damage response > nucleotide excision repair (NER) > multi-functional TFIIh complex > CAK kinase module > scaffolding subunit TFB3 (1):
FvH4_1g00560

DNA damage response > nucleotide excision repair (NER) > multi-functional TFIIh complex > CAK kinase module > cyclin subunit (1):
FvH4_6g06200

DNA damage response > nucleotide excision repair (NER) > multi-functional TFIIh complex > CAK kinase module > cyclin-dependent kinase subunit (1):
FvH4_5g16910
